Organism: Citrus clementina
Source: MapMan bin assignment (PLAZA 5.0)

Genes assigned to this bin (2):
- LOC18047949 (granule-bound starch synthase 1, chloroplastic/amyloplastic)
- LOC18048822 (granule-bound starch synthase 1, chloroplastic/amyloplastic)

MapMan bin: Carbohydrate metabolism > starch metabolism > biosynthesis > starch synthase activities > granule-bound starch (amylose) synthase
Identifier: 3.2.2.4.6
Parent bin: Carbohydrate metabolism > starch metabolism > biosynthesis > starch synthase activities
